CTP biosynthesis via de novo pathway in Arabidopsis thaliana

Class: Pyrimidine metabolism. Proteins placed by automatic annotation (unreviewed entries).

Sub-pathway: CTP from UDP
Step 2 of 2: CTP synthase (glutamine hydrolyzing) (EC 6.3.4.2). Genes: At1g30820 (B9DG31), CTPS1 (At1g30820, F4I6G9), CTPS5 (At2g34890, O64753), At4g20320 (Q0WLK3), CTPS4 (At4g20320, Q0WRY1), CTPS3 (At4g02120, Q8L6Z9), EMB2742 (At3g12670, Q9LTW8)
  UTP + L-glutamine + ATP + H2O = CTP + L-glutamate + ADP + phosphate + 2 H(+) [RHEA:26426]

Not placed at a step:
Other members. Genes: At3g10030 (F4J2I7), CTPS3 (At4g02120, F4JH82), EMB2742 (At3g12670, Q7EG77), Q94JR1, PUMPKIN (At3g18680, A0A1I9LRT3), CTPS4 (At4g20320, A0A1P8B970)
